A KEGG organism pathway
Organism: Gordonia bronchialis (Prokaryotes > Bacteria > Actinomycetota > Gordonia)
The steps and any description are KEGG's general ones. This genome's genes are matched to them by orthology.

Reaction sequence 1 (genes listed for only part of it):
Step 1: GTP => 2,5-Diamino-6-(5-phospho-D-ribosylamino)pyrimidin-4(3H)-one. GTP + 4 H2O <=> Formate + 2,5-Diamino-6-(5-phospho-D-ribosylamino)pyrimidin-4(3H)-one + 2 Orthophosphate (R00425, EC 3.5.4.25). Catalysed by 3,4-dihydroxy 2-butanone 4-phosphate synthase / GTP cyclohydrolase II: Gbro_1693, Gbro_2355.
Step 2: 2,5-Diamino-6-(5-phospho-D-ribosylamino)pyrimidin-4(3H)-one => 5-Amino-6-(5'-phosphoribosylamino)uracil. 2,5-Diamino-6-(5-phospho-D-ribosylamino)pyrimidin-4(3H)-one + H2O <=> 5-Amino-6-(5'-phosphoribosylamino)uracil + Ammonia (R03459, EC 3.5.4.26). Catalysed by diaminohydroxyphosphoribosylaminopyrimidine deaminase / 5-amino-6-(5-phosphoribosylamino)uracil reductase: Gbro_2353.
Step 3: 5-Amino-6-(5'-phosphoribosylamino)uracil => 5-Amino-6-(5'-phospho-D-ribitylamino)uracil. 5-Amino-6-(5'-phospho-D-ribitylamino)uracil + NADP+ <=> 5-Amino-6-(5'-phosphoribosylamino)uracil + NADPH + H+ (R03458, EC 1.1.1.193). Catalysed by diaminohydroxyphosphoribosylaminopyrimidine deaminase / 5-amino-6-(5-phosphoribosylamino)uracil reductase: Gbro_2353.
Step 4: 5-Amino-6-(5'-phospho-D-ribitylamino)uracil => 5-Amino-6-(1-D-ribitylamino)uracil. Reaction R07280. No gene is listed for this step.
Step 5: New starting compound: D-Ribulose 5-phosphate => L-3,4-Dihydroxybutan-2-one 4-phosphate. D-Ribulose 5-phosphate <=> L-3,4-Dihydroxybutan-2-one 4-phosphate + Formate (R07281, EC 4.1.99.12). Catalysed by 3,4-dihydroxy 2-butanone 4-phosphate synthase: Gbro_4128; 3,4-dihydroxy 2-butanone 4-phosphate synthase / GTP cyclohydrolase II: Gbro_1693, Gbro_2355.
Step 6: 5-Amino-6-(1-D-ribitylamino)uracil + L-3,4-Dihydroxybutan-2-one 4-phosphate => 6,7-Dimethyl-8-(D-ribityl)lumazine. 5-Amino-6-(1-D-ribitylamino)uracil + L-3,4-Dihydroxybutan-2-one 4-phosphate <=> 6,7-Dimethyl-8-(D-ribityl)lumazine + 2 H2O + Orthophosphate (R04457, EC 2.5.1.78). Catalysed by 6,7-dimethyl-8-ribityllumazine synthase: Gbro_2356.
Step 7: 6,7-Dimethyl-8-(D-ribityl)lumazine => Riboflavin. 2 6,7-Dimethyl-8-(D-ribityl)lumazine <=> Riboflavin + 5-Amino-6-(1-D-ribitylamino)uracil (R00066, EC 2.5.1.9). Catalysed by riboflavin synthase: Gbro_2354.
Step 8: Riboflavin => FMN. ATP + Riboflavin <=> ADP + FMN (R00549, EC 2.7.1.26). Catalysed by riboflavin kinase / FMN adenylyltransferase: Gbro_2161.
Step 9: FMN => FAD. ATP + FMN <=> Diphosphate + FAD (R00161, EC 2.7.7.2). Catalysed by riboflavin kinase / FMN adenylyltransferase: Gbro_2161.

Further reactions:
FMN => Reduced FMN. Reduced FMN + NADP+ <=> FMN + NADPH + H+ (R05706, EC 1.5.1.38). Catalysed by FMN reductase: Gbro_3727, Gbro_4209.

Other genes on the map:
Gbro_0221: flavin reductase domain protein FMN-binding protein [K29136; EC 1.5.1.36]

Name of this pathway: Riboflavin metabolism - Gordonia bronchialis
KEGG pathway gbr00740
Class: Metabolism > Metabolism of cofactors and vitamins
